16S rRNA modification in Candidatus Cloacimonas acidaminovorans Evry

Genome GCF_000146065.2 (Other_Bacteria); 10 of 16 orthologous groups present.

- RsmA, 16S rRNA A1518 and A1519 N6-dimethyltransferase RsmA/KsgA/DIM1 (COG0030; EC 2.1.1.182): CLOAM_RS08550 (WP_052293581.1, 260 aa)
- RsmB, 16S rRNA C967 or C1407 C5-methylase, RsmB/RsmF family (COG0144; EC 2.1.1.176): CLOAM_RS04395 (WP_015424659.1, 438 aa)
- RsmD, 16S rRNA G966 N2-methylase RsmD (COG0742; EC 2.1.1.171): CLOAM_RS08810 (WP_044279133.1, 190 aa)
- RsmE, 16S rRNA U1498 N3-methylase RsmE (COG1385; EC 2.1.1.193): CLOAM_RS03605 (WP_015424501.1, 233 aa)
- RsmG, 16S rRNA G527 N7-methylase RsmG (COG0357; EC 2.1.1.170): CLOAM_RS01320 (WP_044278782.1, 213 aa)
- RmsH, 16S rRNA C1402 N4-methylase RsmH (COG0275; EC 2.1.1.199): CLOAM_RS03775 (WP_015424530.1, 327 aa)
- RsmI, 16S rRNA C1402 (ribose-2'-O) methylase RsmI (COG0313; EC 2.1.1.198): CLOAM_RS04550 (WP_015424691.1, 302 aa)
- RimM, 16S rRNA maturation factor RimM (COG0806): CLOAM_RS06920 (WP_015425174.1, 176 aa)
- RsuA, 16S rRNA U516 or 23S rRNA U2605 pseudouridylate synthase RsuA (COG1187; EC 5.4.99.19): CLOAM_RS01655 (WP_232502690.1, 262 aa)
- YbeY, 16S rRNA maturation RNase YbeY (COG0319): CLOAM_RS05825 (WP_015424950.1, 154 aa)
Not found in this genome: RsmC (COG2813), IMP4 (COG2136), Nop10 (COG2260), Tsr3 (COG2042), GAR1 (COG3277), RlmE (COG0293)
